Organism: Cupriavidus gilardii J11. Proteins placed by automatic annotation (unreviewed entries).

Sub-pathway: glycolate from 2-phosphoglycolate
Step 1 of 1: phosphoglycolate phosphatase (EC 3.1.3.18). Genes: L602_003400000440 (A0A562BCV9)
  2-phosphoglycolate + H2O = glycolate + phosphate [RHEA:14369]

Pathway: glycolate biosynthesis (organic acid metabolism) in Cupriavidus gilardii J11.
